# Protein homeostasis > protein repair

Organism: Oryza sativa ssp. indica
Source: MapMan bin assignment (PLAZA 5.0)

Protein homeostasis > protein repair > protein-L-isoaspartate methyltransferase (2):
- OsR498G0408774000.01
- OsR498G0816599700.01

Identifier: 19.5
Parent bin: Protein homeostasis
Child terms with annotated genes: Protein homeostasis > protein repair > protein-L-isoaspartate methyltransferase (2)
